Organism: Theobroma cacao
Source: PlantRegMap (part 4 of 4)
Method: promoter scan with the factor's binding motif, no further support

Genes with the motif in their promoter, continued:
Thecc1EG034761, Thecc1EG034772, Thecc1EG034774, Thecc1EG034789, Thecc1EG034803, Thecc1EG034809, Thecc1EG034813, Thecc1EG034814, Thecc1EG034816, Thecc1EG034818, Thecc1EG034819, Thecc1EG034826, Thecc1EG034827, Thecc1EG034835, Thecc1EG034838, Thecc1EG034843, Thecc1EG034858, Thecc1EG034861, Thecc1EG034864, Thecc1EG034867, Thecc1EG034872, Thecc1EG034884, Thecc1EG034890, Thecc1EG034891, Thecc1EG034894,
Thecc1EG034900, Thecc1EG034904, Thecc1EG034907, Thecc1EG034908, Thecc1EG034909, Thecc1EG034911, Thecc1EG034913, Thecc1EG034919, Thecc1EG034920, Thecc1EG034930, Thecc1EG034935, Thecc1EG034936, Thecc1EG034937, Thecc1EG034949, Thecc1EG034955, Thecc1EG034962, Thecc1EG034970, Thecc1EG034974, Thecc1EG034982, Thecc1EG034991, Thecc1EG034997, Thecc1EG035002, Thecc1EG035006, Thecc1EG035007, Thecc1EG035010,
Thecc1EG035011, Thecc1EG035017, Thecc1EG035018, Thecc1EG035023, Thecc1EG035024, Thecc1EG035029, Thecc1EG035031, Thecc1EG035035, Thecc1EG035038, Thecc1EG035044, Thecc1EG035051, Thecc1EG035054, Thecc1EG035059, Thecc1EG035060, Thecc1EG035066, Thecc1EG035070, Thecc1EG035071, Thecc1EG035072, Thecc1EG035080, Thecc1EG035090, Thecc1EG035091, Thecc1EG035096, Thecc1EG035099, Thecc1EG035102, Thecc1EG035105,
Thecc1EG035121, Thecc1EG035126, Thecc1EG035130, Thecc1EG035132, Thecc1EG035135, Thecc1EG035136, Thecc1EG035141, Thecc1EG035142, Thecc1EG035143, Thecc1EG035145, Thecc1EG035146, Thecc1EG035147, Thecc1EG035152, Thecc1EG035154, Thecc1EG035155, Thecc1EG035162, Thecc1EG035165, Thecc1EG035166, Thecc1EG035168, Thecc1EG035169, Thecc1EG035170, Thecc1EG035173, Thecc1EG035188, Thecc1EG035189, Thecc1EG035192,
Thecc1EG035199, Thecc1EG035207, Thecc1EG035212, Thecc1EG035213, Thecc1EG035220, Thecc1EG035226, Thecc1EG035227, Thecc1EG035232, Thecc1EG035251, Thecc1EG035254, Thecc1EG035279, Thecc1EG035283, Thecc1EG035287, Thecc1EG035291, Thecc1EG035306, Thecc1EG035313, Thecc1EG035317, Thecc1EG035319, Thecc1EG035350, Thecc1EG035359, Thecc1EG035385, Thecc1EG035392, Thecc1EG035394, Thecc1EG035403, Thecc1EG035404,
Thecc1EG035405, Thecc1EG035414, Thecc1EG035430, Thecc1EG035431, Thecc1EG035439, Thecc1EG035453, Thecc1EG035454, Thecc1EG035473, Thecc1EG035481, Thecc1EG035488, Thecc1EG035489, Thecc1EG035490, Thecc1EG035501, Thecc1EG035510, Thecc1EG035512, Thecc1EG035524, Thecc1EG035525, Thecc1EG035538, Thecc1EG035539, Thecc1EG035551, Thecc1EG035553, Thecc1EG035558, Thecc1EG035564, Thecc1EG035565, Thecc1EG035569,
Thecc1EG035576, Thecc1EG035588, Thecc1EG035596, Thecc1EG035599, Thecc1EG035617, Thecc1EG035622, Thecc1EG035630, Thecc1EG035642, Thecc1EG035655, Thecc1EG035669, Thecc1EG035671, Thecc1EG035672, Thecc1EG035673, Thecc1EG035678, Thecc1EG035702, Thecc1EG035704, Thecc1EG035708, Thecc1EG035719, Thecc1EG035776, Thecc1EG035789, Thecc1EG035802, Thecc1EG035808, Thecc1EG035809, Thecc1EG035810, Thecc1EG035896,
Thecc1EG035906, Thecc1EG035994, Thecc1EG035997, Thecc1EG036007, Thecc1EG036011, Thecc1EG036012, Thecc1EG036020, Thecc1EG036030, Thecc1EG036034, Thecc1EG036063, Thecc1EG036083, Thecc1EG036093, Thecc1EG036129, Thecc1EG036166, Thecc1EG036183, Thecc1EG036185, Thecc1EG036187, Thecc1EG036188, Thecc1EG036204, Thecc1EG036205, Thecc1EG036209, Thecc1EG036220, Thecc1EG036233, Thecc1EG036237, Thecc1EG036239,
Thecc1EG036274, Thecc1EG036275, Thecc1EG036278, Thecc1EG036283, Thecc1EG036286, Thecc1EG036301, Thecc1EG036302, Thecc1EG036309, Thecc1EG036318, Thecc1EG036320, Thecc1EG036334, Thecc1EG036343, Thecc1EG036344, Thecc1EG036348, Thecc1EG036349, Thecc1EG036350, Thecc1EG036355, Thecc1EG036359, Thecc1EG036360, Thecc1EG036364, Thecc1EG036367, Thecc1EG036375, Thecc1EG036376, Thecc1EG036377, Thecc1EG036384,
Thecc1EG036387, Thecc1EG036391, Thecc1EG036394, Thecc1EG036404, Thecc1EG036408, Thecc1EG036409, Thecc1EG036418, Thecc1EG036422, Thecc1EG036482, Thecc1EG036500, Thecc1EG036503, Thecc1EG036537, Thecc1EG036539, Thecc1EG036541, Thecc1EG036542, Thecc1EG036552, Thecc1EG036565, Thecc1EG036569, Thecc1EG036579, Thecc1EG036580, Thecc1EG036582, Thecc1EG036609, Thecc1EG036615, Thecc1EG036637, Thecc1EG036642,
Thecc1EG036667, Thecc1EG036686, Thecc1EG036712, Thecc1EG036715, Thecc1EG036717, Thecc1EG036719, Thecc1EG036727, Thecc1EG036730, Thecc1EG036745, Thecc1EG036747, Thecc1EG036748, Thecc1EG036754, Thecc1EG036757, Thecc1EG036772, Thecc1EG036773, Thecc1EG036777, Thecc1EG036780, Thecc1EG036781, Thecc1EG036784, Thecc1EG036788, Thecc1EG036791, Thecc1EG036795, Thecc1EG036801, Thecc1EG036804, Thecc1EG036805,
Thecc1EG036806, Thecc1EG036809, Thecc1EG036817, Thecc1EG036818, Thecc1EG036820, Thecc1EG036829, Thecc1EG036834, Thecc1EG036842, Thecc1EG036844, Thecc1EG036845, Thecc1EG036856, Thecc1EG036858, Thecc1EG036861, Thecc1EG036862, Thecc1EG036865, Thecc1EG036874, Thecc1EG036875, Thecc1EG036881, Thecc1EG036882, Thecc1EG036885, Thecc1EG036886, Thecc1EG036891, Thecc1EG036898, Thecc1EG036901, Thecc1EG036904,
Thecc1EG036908, Thecc1EG036910, Thecc1EG036911, Thecc1EG036912, Thecc1EG036913, Thecc1EG036916, Thecc1EG036922, Thecc1EG036925, Thecc1EG036933, Thecc1EG036934, Thecc1EG036937, Thecc1EG036942, Thecc1EG036943, Thecc1EG036949, Thecc1EG036953, Thecc1EG036960, Thecc1EG036968, Thecc1EG036969, Thecc1EG036975, Thecc1EG036977, Thecc1EG036979, Thecc1EG036984, Thecc1EG036985, Thecc1EG036986, Thecc1EG036988,
Thecc1EG036992, Thecc1EG036996, Thecc1EG037001, Thecc1EG037003, Thecc1EG037010, Thecc1EG037011, Thecc1EG037018, Thecc1EG037032, Thecc1EG037034, Thecc1EG037040, Thecc1EG037048, Thecc1EG037051, Thecc1EG037054, Thecc1EG037057, Thecc1EG037060, Thecc1EG037062, Thecc1EG037065, Thecc1EG037072, Thecc1EG037073, Thecc1EG037076, Thecc1EG037078, Thecc1EG037083, Thecc1EG037084, Thecc1EG037085, Thecc1EG037086,
Thecc1EG037088, Thecc1EG037090, Thecc1EG037092, Thecc1EG037096, Thecc1EG037098, Thecc1EG037113, Thecc1EG037119, Thecc1EG037124, Thecc1EG037125, Thecc1EG037131, Thecc1EG037136, Thecc1EG037137, Thecc1EG037138, Thecc1EG037143, Thecc1EG037144, Thecc1EG037145, Thecc1EG037146, Thecc1EG037149, Thecc1EG037153, Thecc1EG037159, Thecc1EG037162, Thecc1EG037166, Thecc1EG037168, Thecc1EG037169, Thecc1EG037180,
Thecc1EG037189, Thecc1EG037194, Thecc1EG037198, Thecc1EG037199, Thecc1EG037208, Thecc1EG037210, Thecc1EG037211, Thecc1EG037214, Thecc1EG037216, Thecc1EG037229, Thecc1EG037234, Thecc1EG037236, Thecc1EG037241, Thecc1EG037245, Thecc1EG037249, Thecc1EG037252, Thecc1EG037254, Thecc1EG037260, Thecc1EG037261, Thecc1EG037264, Thecc1EG037267, Thecc1EG037270, Thecc1EG037271, Thecc1EG037274, Thecc1EG037276,
Thecc1EG037277, Thecc1EG037282, Thecc1EG037285, Thecc1EG037288, Thecc1EG037289, Thecc1EG037290, Thecc1EG037291, Thecc1EG037293, Thecc1EG037296, Thecc1EG037300, Thecc1EG037303, Thecc1EG037306, Thecc1EG037310, Thecc1EG037311, Thecc1EG037330, Thecc1EG037331, Thecc1EG037332, Thecc1EG037349, Thecc1EG037364, Thecc1EG037365, Thecc1EG037368, Thecc1EG037373, Thecc1EG037376, Thecc1EG037377, Thecc1EG037378,
Thecc1EG037379, Thecc1EG037381, Thecc1EG037383, Thecc1EG037385, Thecc1EG037387, Thecc1EG037392, Thecc1EG037394, Thecc1EG037396, Thecc1EG037398, Thecc1EG037399, Thecc1EG037400, Thecc1EG037402, Thecc1EG037406, Thecc1EG037409, Thecc1EG037415, Thecc1EG037426, Thecc1EG037427, Thecc1EG037430, Thecc1EG037432, Thecc1EG037433, Thecc1EG037449, Thecc1EG037451, Thecc1EG037454, Thecc1EG037459, Thecc1EG037460,
Thecc1EG037461, Thecc1EG037462, Thecc1EG037463, Thecc1EG037464, Thecc1EG037476, Thecc1EG037484, Thecc1EG037488, Thecc1EG037495, Thecc1EG037498, Thecc1EG037502, Thecc1EG037506, Thecc1EG037514, Thecc1EG037517, Thecc1EG037518, Thecc1EG037520, Thecc1EG037522, Thecc1EG037528, Thecc1EG037536, Thecc1EG037538, Thecc1EG037542, Thecc1EG037544, Thecc1EG037550, Thecc1EG037553, Thecc1EG037555, Thecc1EG037559,
Thecc1EG037563, Thecc1EG037566, Thecc1EG037567, Thecc1EG037573, Thecc1EG037576, Thecc1EG037581, Thecc1EG037585, Thecc1EG037593, Thecc1EG037595, Thecc1EG037599, Thecc1EG037600, Thecc1EG037607, Thecc1EG037613, Thecc1EG037626, Thecc1EG037645, Thecc1EG037657, Thecc1EG037666, Thecc1EG037673, Thecc1EG037678, Thecc1EG037679, Thecc1EG037687, Thecc1EG037689, Thecc1EG037695, Thecc1EG037696, Thecc1EG037697,
Thecc1EG037711, Thecc1EG037712, Thecc1EG037713, Thecc1EG037718, Thecc1EG037728, Thecc1EG037742, Thecc1EG037746, Thecc1EG037747, Thecc1EG037755, Thecc1EG037756, Thecc1EG037759, Thecc1EG037768, Thecc1EG037769, Thecc1EG037770, Thecc1EG037774, Thecc1EG037782, Thecc1EG037789, Thecc1EG037795, Thecc1EG037799, Thecc1EG037801, Thecc1EG037809, Thecc1EG037811, Thecc1EG037814, Thecc1EG037817, Thecc1EG037821,
Thecc1EG037824, Thecc1EG037825, Thecc1EG037828, Thecc1EG037833, Thecc1EG037835, Thecc1EG037836, Thecc1EG037837, Thecc1EG037840, Thecc1EG037852, Thecc1EG037857, Thecc1EG037859, Thecc1EG037860, Thecc1EG037870, Thecc1EG037871, Thecc1EG037877, Thecc1EG037882, Thecc1EG037894, Thecc1EG037896, Thecc1EG037897, Thecc1EG037904, Thecc1EG037913, Thecc1EG037919, Thecc1EG037922, Thecc1EG037924, Thecc1EG037925,
Thecc1EG037927, Thecc1EG037934, Thecc1EG037939, Thecc1EG037941, Thecc1EG037943, Thecc1EG037944, Thecc1EG037945, Thecc1EG037955, Thecc1EG037956, Thecc1EG037957, Thecc1EG037969, Thecc1EG037970, Thecc1EG037982, Thecc1EG037992, Thecc1EG038000, Thecc1EG038001, Thecc1EG038002, Thecc1EG038005, Thecc1EG038006, Thecc1EG038011, Thecc1EG038012, Thecc1EG038014, Thecc1EG038026, Thecc1EG038031, Thecc1EG038045,
Thecc1EG038049, Thecc1EG038056, Thecc1EG038064, Thecc1EG038073, Thecc1EG038091, Thecc1EG038093, Thecc1EG038094, Thecc1EG038105, Thecc1EG038106, Thecc1EG038109, Thecc1EG038114, Thecc1EG038116, Thecc1EG038121, Thecc1EG038126, Thecc1EG038129, Thecc1EG038130, Thecc1EG038131, Thecc1EG038132, Thecc1EG038133, Thecc1EG038138, Thecc1EG038145, Thecc1EG038146, Thecc1EG038148, Thecc1EG038151, Thecc1EG038152,
Thecc1EG038153, Thecc1EG038159, Thecc1EG038163, Thecc1EG038164, Thecc1EG038165, Thecc1EG038170, Thecc1EG038180, Thecc1EG038184, Thecc1EG038188, Thecc1EG038191, Thecc1EG038195, Thecc1EG038199, Thecc1EG038202, Thecc1EG038205, Thecc1EG038227, Thecc1EG038230, Thecc1EG038232, Thecc1EG038233, Thecc1EG038252, Thecc1EG038256, Thecc1EG038257, Thecc1EG038266, Thecc1EG038269, Thecc1EG038280, Thecc1EG038288,
Thecc1EG038304, Thecc1EG038307, Thecc1EG038308, Thecc1EG038311, Thecc1EG038313, Thecc1EG038317, Thecc1EG038324, Thecc1EG038329, Thecc1EG038333, Thecc1EG038352, Thecc1EG038353, Thecc1EG038357, Thecc1EG038367, Thecc1EG038373, Thecc1EG038397, Thecc1EG038403, Thecc1EG038404, Thecc1EG038409, Thecc1EG038420, Thecc1EG038425, Thecc1EG038426, Thecc1EG038431, Thecc1EG038439, Thecc1EG038443, Thecc1EG038445,
Thecc1EG038446, Thecc1EG038447, Thecc1EG038451, Thecc1EG038453, Thecc1EG038456, Thecc1EG038457, Thecc1EG038463, Thecc1EG038477, Thecc1EG038491, Thecc1EG038540, Thecc1EG038565, Thecc1EG038568, Thecc1EG038570, Thecc1EG038574, Thecc1EG038597, Thecc1EG038599, Thecc1EG038608, Thecc1EG038609, Thecc1EG038613, Thecc1EG038626, Thecc1EG038627, Thecc1EG038629, Thecc1EG038669, Thecc1EG038694, Thecc1EG038725,
Thecc1EG038727, Thecc1EG038736, Thecc1EG038737, Thecc1EG038748, Thecc1EG038772, Thecc1EG038803, Thecc1EG038825, Thecc1EG038829, Thecc1EG038835, Thecc1EG038837, Thecc1EG038855, Thecc1EG038857, Thecc1EG038867, Thecc1EG038892, Thecc1EG038898, Thecc1EG038913, Thecc1EG038943, Thecc1EG039001, Thecc1EG039050, Thecc1EG039098, Thecc1EG039116, Thecc1EG039118, Thecc1EG039154, Thecc1EG039194, Thecc1EG039211,
Thecc1EG039219, Thecc1EG039235, Thecc1EG039236, Thecc1EG039279, Thecc1EG039289, Thecc1EG039290, Thecc1EG039298, Thecc1EG039303, Thecc1EG039313, Thecc1EG039314, Thecc1EG039319, Thecc1EG039331, Thecc1EG039343, Thecc1EG039350, Thecc1EG039368, Thecc1EG039381, Thecc1EG039384, Thecc1EG039394, Thecc1EG039411, Thecc1EG039416, Thecc1EG039419, Thecc1EG039420, Thecc1EG039425, Thecc1EG039426, Thecc1EG039428,
Thecc1EG039444, Thecc1EG039452, Thecc1EG039465, Thecc1EG039468, Thecc1EG039471, Thecc1EG039494, Thecc1EG039500, Thecc1EG039501, Thecc1EG039514, Thecc1EG039586, Thecc1EG039589, Thecc1EG039593, Thecc1EG039609, Thecc1EG039616, Thecc1EG039627, Thecc1EG039631, Thecc1EG039636, Thecc1EG039639, Thecc1EG039660, Thecc1EG039684, Thecc1EG039709, Thecc1EG039715, Thecc1EG039722, Thecc1EG039757, Thecc1EG039791,
Thecc1EG039796, Thecc1EG039821, Thecc1EG039824, Thecc1EG039837, Thecc1EG039855, Thecc1EG039859, Thecc1EG039880, Thecc1EG039891, Thecc1EG039915, Thecc1EG039964, Thecc1EG039972, Thecc1EG039974, Thecc1EG039977, Thecc1EG039979, Thecc1EG039990, Thecc1EG040033, Thecc1EG040036, Thecc1EG040051, Thecc1EG040139, Thecc1EG040140, Thecc1EG040183, Thecc1EG040220, Thecc1EG040238, Thecc1EG040241, Thecc1EG040264,
Thecc1EG040267, Thecc1EG040278, Thecc1EG040285, Thecc1EG040310, Thecc1EG040311, Thecc1EG040312, Thecc1EG040334, Thecc1EG040342, Thecc1EG040352, Thecc1EG040356, Thecc1EG040369, Thecc1EG040401, Thecc1EG040407, Thecc1EG040408, Thecc1EG040409, Thecc1EG040413, Thecc1EG040415, Thecc1EG040416, Thecc1EG040435, Thecc1EG040452, Thecc1EG040459, Thecc1EG040500, Thecc1EG040506, Thecc1EG040510, Thecc1EG040521,
Thecc1EG040529, Thecc1EG040549, Thecc1EG040550, Thecc1EG040565, Thecc1EG040566, Thecc1EG040567, Thecc1EG040568, Thecc1EG040575, Thecc1EG040596, Thecc1EG040597, Thecc1EG040610, Thecc1EG040619, Thecc1EG040620, Thecc1EG040623, Thecc1EG040638, Thecc1EG040647, Thecc1EG040671, Thecc1EG040687, Thecc1EG040692, Thecc1EG040694, Thecc1EG040699, Thecc1EG040705, Thecc1EG040708, Thecc1EG040712, Thecc1EG040716,
Thecc1EG040717, Thecc1EG040725, Thecc1EG040726, Thecc1EG040730, Thecc1EG040732, Thecc1EG040734, Thecc1EG040741, Thecc1EG040745, Thecc1EG040748, Thecc1EG040757, Thecc1EG040763, Thecc1EG040771, Thecc1EG040777, Thecc1EG040778, Thecc1EG040781, Thecc1EG040785, Thecc1EG040787, Thecc1EG040795, Thecc1EG040797, Thecc1EG040798, Thecc1EG040803, Thecc1EG040804, Thecc1EG040808, Thecc1EG040813, Thecc1EG040833,
Thecc1EG040834, Thecc1EG040835, Thecc1EG040836, Thecc1EG040842, Thecc1EG040856, Thecc1EG040857, Thecc1EG040859, Thecc1EG040860, Thecc1EG040862, Thecc1EG040866, Thecc1EG040867, Thecc1EG040868, Thecc1EG040889, Thecc1EG040893, Thecc1EG040896, Thecc1EG040897, Thecc1EG040901, Thecc1EG040904, Thecc1EG040905, Thecc1EG040928, Thecc1EG040932, Thecc1EG040940, Thecc1EG040941, Thecc1EG040942, Thecc1EG040944,
Thecc1EG040952, Thecc1EG040959, Thecc1EG040981, Thecc1EG040995, Thecc1EG041010, Thecc1EG041020, Thecc1EG041024, Thecc1EG041031, Thecc1EG041033, Thecc1EG041034, Thecc1EG041038, Thecc1EG041040, Thecc1EG041051, Thecc1EG041052, Thecc1EG041077, Thecc1EG041079, Thecc1EG041081, Thecc1EG041083, Thecc1EG041085, Thecc1EG041086, Thecc1EG041094, Thecc1EG041099, Thecc1EG041102, Thecc1EG041105, Thecc1EG041120,
Thecc1EG041123, Thecc1EG041125, Thecc1EG041126, Thecc1EG041137, Thecc1EG041140, Thecc1EG041141, Thecc1EG041142, Thecc1EG041151, Thecc1EG041153, Thecc1EG041165, Thecc1EG041166, Thecc1EG041176, Thecc1EG041207, Thecc1EG041208, Thecc1EG041209, Thecc1EG041211, Thecc1EG041214, Thecc1EG041215, Thecc1EG041217, Thecc1EG041223, Thecc1EG041227, Thecc1EG041228, Thecc1EG041231, Thecc1EG041235, Thecc1EG041258,
Thecc1EG041260, Thecc1EG041273, Thecc1EG041286, Thecc1EG041288, Thecc1EG041291, Thecc1EG041293, Thecc1EG041318, Thecc1EG041337, Thecc1EG041338, Thecc1EG041339, Thecc1EG041350, Thecc1EG041351, Thecc1EG041357, Thecc1EG041366, Thecc1EG041379, Thecc1EG041382, Thecc1EG041383, Thecc1EG041394, Thecc1EG041398, Thecc1EG041399, Thecc1EG041401, Thecc1EG041403, Thecc1EG041447, Thecc1EG041448, Thecc1EG041450,
Thecc1EG041463, Thecc1EG041464, Thecc1EG041466, Thecc1EG041467, Thecc1EG041468, Thecc1EG041469, Thecc1EG041470, Thecc1EG041473, Thecc1EG041475, Thecc1EG041483, Thecc1EG041486, Thecc1EG041489, Thecc1EG041490, Thecc1EG041493, Thecc1EG041504, Thecc1EG041507, Thecc1EG041519, Thecc1EG041521, Thecc1EG041523, Thecc1EG041531, Thecc1EG041533, Thecc1EG041539, Thecc1EG041549, Thecc1EG041550, Thecc1EG041562,
Thecc1EG041566, Thecc1EG041568, Thecc1EG041571, Thecc1EG041582, Thecc1EG041586, Thecc1EG041587, Thecc1EG041594, Thecc1EG041595, Thecc1EG041599, Thecc1EG041605, Thecc1EG041606, Thecc1EG041609, Thecc1EG041622, Thecc1EG041632, Thecc1EG041637, Thecc1EG041639, Thecc1EG041641, Thecc1EG041644, Thecc1EG041648, Thecc1EG041652, Thecc1EG041653, Thecc1EG041658, Thecc1EG041663, Thecc1EG041665, Thecc1EG041670,
Thecc1EG041671, Thecc1EG041681, Thecc1EG041686, Thecc1EG041687, Thecc1EG041693, Thecc1EG041701, Thecc1EG041704, Thecc1EG041721, Thecc1EG041725, Thecc1EG041726, Thecc1EG041728, Thecc1EG041741, Thecc1EG041747, Thecc1EG041749, Thecc1EG041755, Thecc1EG041758, Thecc1EG041761, Thecc1EG041769, Thecc1EG041771, Thecc1EG041778, Thecc1EG041779, Thecc1EG041781, Thecc1EG041784, Thecc1EG041786, Thecc1EG041789,
Thecc1EG041797, Thecc1EG041800, Thecc1EG041801, Thecc1EG041809, Thecc1EG041823, Thecc1EG041837, Thecc1EG041844, Thecc1EG041860, Thecc1EG041861, Thecc1EG041865, Thecc1EG041866, Thecc1EG041872, Thecc1EG041873, Thecc1EG041878, Thecc1EG041885, Thecc1EG041889, Thecc1EG041891, Thecc1EG041894, Thecc1EG041897, Thecc1EG041902, Thecc1EG041903, Thecc1EG041904, Thecc1EG041910, Thecc1EG041912, Thecc1EG041919,
Thecc1EG041927, Thecc1EG041929, Thecc1EG041937, Thecc1EG041938, Thecc1EG041942, Thecc1EG041961, Thecc1EG041962, Thecc1EG041963, Thecc1EG041965, Thecc1EG041969, Thecc1EG041973, Thecc1EG041974, Thecc1EG041982, Thecc1EG041983, Thecc1EG041985, Thecc1EG041989, Thecc1EG041994, Thecc1EG042000, Thecc1EG042003, Thecc1EG042004, Thecc1EG042008, Thecc1EG042009, Thecc1EG042012, Thecc1EG042015, Thecc1EG042017,
Thecc1EG042022, Thecc1EG042042, Thecc1EG042047, Thecc1EG042048, Thecc1EG042053, Thecc1EG042059, Thecc1EG042062, Thecc1EG042071, Thecc1EG042073, Thecc1EG042079, Thecc1EG042083, Thecc1EG042089, Thecc1EG042090, Thecc1EG042093, Thecc1EG042094, Thecc1EG042095, Thecc1EG042096, Thecc1EG042098, Thecc1EG042099, Thecc1EG042100, Thecc1EG042111, Thecc1EG042117, Thecc1EG042123, Thecc1EG042127, Thecc1EG042138,
Thecc1EG042139, Thecc1EG042145, Thecc1EG042146, Thecc1EG042147, Thecc1EG042158, Thecc1EG042161, Thecc1EG042171, Thecc1EG042172, Thecc1EG042173, Thecc1EG042174, Thecc1EG042175, Thecc1EG042176, Thecc1EG042177, Thecc1EG042181, Thecc1EG042182, Thecc1EG042183, Thecc1EG042188, Thecc1EG042189, Thecc1EG042190, Thecc1EG042195, Thecc1EG042197, Thecc1EG042200, Thecc1EG042202, Thecc1EG042203, Thecc1EG042204,
Thecc1EG042207, Thecc1EG042209, Thecc1EG042211, Thecc1EG042219, Thecc1EG042221, Thecc1EG042222, Thecc1EG042227, Thecc1EG042232, Thecc1EG042236, Thecc1EG042243, Thecc1EG042257, Thecc1EG042258, Thecc1EG042259, Thecc1EG042264, Thecc1EG042273, Thecc1EG042276, Thecc1EG042278, Thecc1EG042281, Thecc1EG042282, Thecc1EG042289, Thecc1EG042290, Thecc1EG042295, Thecc1EG042300, Thecc1EG042303, Thecc1EG042310,
Thecc1EG042314, Thecc1EG042315, Thecc1EG042326, Thecc1EG042329, Thecc1EG042331, Thecc1EG042338, Thecc1EG042345, Thecc1EG042351, Thecc1EG042363, Thecc1EG042377, Thecc1EG042386, Thecc1EG042388, Thecc1EG042389, Thecc1EG042390, Thecc1EG042391, Thecc1EG042392, Thecc1EG042400, Thecc1EG042401, Thecc1EG042402, Thecc1EG042405, Thecc1EG042413, Thecc1EG042417, Thecc1EG042418, Thecc1EG042422, Thecc1EG042429,
Thecc1EG042430, Thecc1EG042432, Thecc1EG042434, Thecc1EG042444, Thecc1EG042450, Thecc1EG042451, Thecc1EG042454, Thecc1EG042459, Thecc1EG042467, Thecc1EG042468, Thecc1EG042470, Thecc1EG042471, Thecc1EG042477, Thecc1EG042482, Thecc1EG042489, Thecc1EG042490, Thecc1EG042492, Thecc1EG042493, Thecc1EG042497, Thecc1EG042499, Thecc1EG042504, Thecc1EG042505, Thecc1EG042516, Thecc1EG042526, Thecc1EG042528,
Thecc1EG042529, Thecc1EG042531, Thecc1EG042536, Thecc1EG042540, Thecc1EG042546, Thecc1EG042561, Thecc1EG042562, Thecc1EG042568, Thecc1EG042569, Thecc1EG042593, Thecc1EG042595, Thecc1EG042599, Thecc1EG042604, Thecc1EG042607, Thecc1EG042608, Thecc1EG042613, Thecc1EG042630, Thecc1EG042636, Thecc1EG042638, Thecc1EG042639, Thecc1EG042640, Thecc1EG042643, Thecc1EG042644, Thecc1EG042650, Thecc1EG042661,
Thecc1EG042670, Thecc1EG042674, Thecc1EG042680, Thecc1EG042686, Thecc1EG042687, Thecc1EG042690, Thecc1EG042705, Thecc1EG042706, Thecc1EG042711, Thecc1EG042722, Thecc1EG042729, Thecc1EG042734, Thecc1EG042737, Thecc1EG042741, Thecc1EG042744, Thecc1EG042749, Thecc1EG042761, Thecc1EG042765, Thecc1EG042772, Thecc1EG042775, Thecc1EG042781, Thecc1EG042791, Thecc1EG042795, Thecc1EG042805, Thecc1EG042806,
Thecc1EG042807, Thecc1EG042812, Thecc1EG042817, Thecc1EG042828, Thecc1EG042832, Thecc1EG042838, Thecc1EG042841, Thecc1EG042869, Thecc1EG042871, Thecc1EG042875, Thecc1EG042876, Thecc1EG042880, Thecc1EG042903, Thecc1EG042932, Thecc1EG042936, Thecc1EG042942, Thecc1EG042943, Thecc1EG042945, Thecc1EG042946, Thecc1EG042948, Thecc1EG042956, Thecc1EG042978, Thecc1EG042983, Thecc1EG042990, Thecc1EG042994,
Thecc1EG043002, Thecc1EG043017, Thecc1EG043020, Thecc1EG043024, Thecc1EG043029, Thecc1EG043036, Thecc1EG043037, Thecc1EG043044, Thecc1EG043047, Thecc1EG043068, Thecc1EG043069, Thecc1EG043070, Thecc1EG043075, Thecc1EG043076, Thecc1EG043079, Thecc1EG043080, Thecc1EG043081, Thecc1EG043082, Thecc1EG043087, Thecc1EG043089, Thecc1EG043093, Thecc1EG043094, Thecc1EG043099, Thecc1EG043101, Thecc1EG043102,
Thecc1EG043103, Thecc1EG043105, Thecc1EG043118, Thecc1EG043123, Thecc1EG043124, Thecc1EG043126, Thecc1EG043130, Thecc1EG043133, Thecc1EG043137, Thecc1EG043151, Thecc1EG043162, Thecc1EG043165, Thecc1EG043166, Thecc1EG043183, Thecc1EG043184, Thecc1EG043185, Thecc1EG043187, Thecc1EG043194, Thecc1EG043195, Thecc1EG043196, Thecc1EG043198, Thecc1EG043199, Thecc1EG043201, Thecc1EG043202, Thecc1EG043206,
Thecc1EG043208, Thecc1EG043213, Thecc1EG043216, Thecc1EG043217, Thecc1EG043244, Thecc1EG043245, Thecc1EG043250, Thecc1EG043252, Thecc1EG043268, Thecc1EG043271, Thecc1EG043276, Thecc1EG043277, Thecc1EG043281, Thecc1EG043285, Thecc1EG043291, Thecc1EG043294, Thecc1EG043296, Thecc1EG043307, Thecc1EG043308, Thecc1EG043319, Thecc1EG043322, Thecc1EG043327, Thecc1EG043332, Thecc1EG043340, Thecc1EG043341,
Thecc1EG043345, Thecc1EG043349, Thecc1EG043355, Thecc1EG043365, Thecc1EG043377, Thecc1EG043382, Thecc1EG043423, Thecc1EG043440, Thecc1EG043444, Thecc1EG043445, Thecc1EG043446, Thecc1EG043455, Thecc1EG043459, Thecc1EG043461, Thecc1EG043479, Thecc1EG043491, Thecc1EG043498, Thecc1EG043538, Thecc1EG043551, Thecc1EG043552, Thecc1EG043568, Thecc1EG043611, Thecc1EG043618, Thecc1EG043630, Thecc1EG043631,
Thecc1EG043659, Thecc1EG043681, Thecc1EG043737, Thecc1EG043753, Thecc1EG043754, Thecc1EG043796, Thecc1EG043801, Thecc1EG043821, Thecc1EG043850, Thecc1EG043851, Thecc1EG043862, Thecc1EG043918, Thecc1EG043919, Thecc1EG043926, Thecc1EG043963, Thecc1EG044043, Thecc1EG044063, Thecc1EG044155, Thecc1EG044175, Thecc1EG044182, Thecc1EG044221, Thecc1EG044244, Thecc1EG044261, Thecc1EG044265, Thecc1EG044266,
Thecc1EG044267, Thecc1EG044291, Thecc1EG044312, Thecc1EG044325, Thecc1EG044328, Thecc1EG044334, Thecc1EG044338, Thecc1EG044351, Thecc1EG044364, Thecc1EG044367, Thecc1EG044375, Thecc1EG044376, Thecc1EG044377, Thecc1EG044381, Thecc1EG044382, Thecc1EG044384, Thecc1EG044395, Thecc1EG044409, Thecc1EG044430, Thecc1EG044453, Thecc1EG044483, Thecc1EG044486, Thecc1EG044496, Thecc1EG044499, Thecc1EG044500,
Thecc1EG044503, Thecc1EG044504, Thecc1EG044507, Thecc1EG044513, Thecc1EG044542, Thecc1EG044568, Thecc1EG044588, Thecc1EG044594, Thecc1EG044595, Thecc1EG044596, Thecc1EG044604, Thecc1EG044611, Thecc1EG044620, Thecc1EG044642, Thecc1EG044648, Thecc1EG044686, Thecc1EG044690, Thecc1EG044692, Thecc1EG044693, Thecc1EG044698, Thecc1EG044699, Thecc1EG044700, Thecc1EG044703, Thecc1EG044713, Thecc1EG044717,
Thecc1EG044723, Thecc1EG044728, Thecc1EG044732, Thecc1EG044735, Thecc1EG044739, Thecc1EG044741, Thecc1EG044753, Thecc1EG044761, Thecc1EG044764, Thecc1EG044768, Thecc1EG044771, Thecc1EG044780, Thecc1EG044785, Thecc1EG044789, Thecc1EG044806, Thecc1EG044826, Thecc1EG044832, Thecc1EG044843, Thecc1EG044875, Thecc1EG044944, Thecc1EG044963, Thecc1EG044968, Thecc1EG044990, Thecc1EG045018, Thecc1EG045019,
Thecc1EG045020, Thecc1EG045028, Thecc1EG045033, Thecc1EG045034, Thecc1EG045046, Thecc1EG045047, Thecc1EG045048, Thecc1EG045049, Thecc1EG045050, Thecc1EG045065, Thecc1EG045079, Thecc1EG045081, Thecc1EG045104, Thecc1EG045112, Thecc1EG045122, Thecc1EG045123, Thecc1EG045127, Thecc1EG045129, Thecc1EG045143, Thecc1EG045150, Thecc1EG045151, Thecc1EG045189, Thecc1EG045218, Thecc1EG045223, Thecc1EG045224,
Thecc1EG045229, Thecc1EG045246, Thecc1EG045249, Thecc1EG045260, Thecc1EG045291, Thecc1EG045299, Thecc1EG045300, Thecc1EG045322, Thecc1EG045324, Thecc1EG045327, Thecc1EG045329, Thecc1EG045335, Thecc1EG045356, Thecc1EG045358, Thecc1EG045367, Thecc1EG045371, Thecc1EG045378, Thecc1EG045381, Thecc1EG045399, Thecc1EG045423, Thecc1EG045425, Thecc1EG045429, Thecc1EG045435, Thecc1EG045438, Thecc1EG045442,
Thecc1EG045444, Thecc1EG045453, Thecc1EG045461, Thecc1EG045468, Thecc1EG045485, Thecc1EG045491, Thecc1EG045493, Thecc1EG045494, Thecc1EG045516, Thecc1EG045524, Thecc1EG045543, Thecc1EG045544, Thecc1EG045547, Thecc1EG045548, Thecc1EG045553, Thecc1EG045556, Thecc1EG045558, Thecc1EG045559, Thecc1EG045560, Thecc1EG045563, Thecc1EG045564, Thecc1EG045568, Thecc1EG045570, Thecc1EG045573, Thecc1EG045580,
Thecc1EG045583, Thecc1EG045586, Thecc1EG045594, Thecc1EG045596, Thecc1EG045598, Thecc1EG045599, Thecc1EG045601, Thecc1EG045602, Thecc1EG045604, Thecc1EG045615, Thecc1EG045616, Thecc1EG045617, Thecc1EG045637, Thecc1EG045748, Thecc1EG045761, Thecc1EG045782, Thecc1EG045950, Thecc1EG045958, Thecc1EG045967, Thecc1EG045983, Thecc1EG046056, Thecc1EG046065, Thecc1EG046079, Thecc1EG046085, Thecc1EG046087,
Thecc1EG046088, Thecc1EG046106, Thecc1EG046119, Thecc1EG046122, Thecc1EG046155, Thecc1EG046159, Thecc1EG046168, Thecc1EG046188, Thecc1EG046196, Thecc1EG046199, Thecc1EG046200, Thecc1EG046211, Thecc1EG046248, Thecc1EG046267, Thecc1EG046270, Thecc1EG046273, Thecc1EG046287, Thecc1EG046314, Thecc1EG046325, Thecc1EG046328, Thecc1EG046373, Thecc1EG046379, Thecc1EG046380, Thecc1EG046391, Thecc1EG046396,
Thecc1EG046402, Thecc1EG046404, Thecc1EG046406, Thecc1EG046415, Thecc1EG046418, Thecc1EG046420, Thecc1EG046427, Thecc1EG046429, Thecc1EG046673, Thecc1EG046686, Thecc1EG046693, Thecc1EG046697, Thecc1EG046705, Thecc1EG046708, Thecc1EG046709, Thecc1EG046719, Thecc1EG046722, Thecc1EG046736, Thecc1EG046741, Thecc1EG046743, Thecc1EG046757, Thecc1EG046765, Thecc1EG046770, Thecc1EG046771, Thecc1EG046772,
Thecc1EG046773, Thecc1EG046775, Thecc1EG046784, Thecc1EG046792, Thecc1EG046793, Thecc1EG046795, Thecc1EG046803, Thecc1EG046805, Thecc1EG046811, Thecc1EG046813, Thecc1EG046814, Thecc1EG046825, Thecc1EG046827, Thecc1EG046832, Thecc1EG046833, Thecc1EG046844, Thecc1EG046849, Thecc1EG046872, Thecc1EG046874, Thecc1EG046875, Thecc1EG046876, Thecc1EG046883, Thecc1EG046885, Thecc1EG046895, Thecc1EG046898,
Thecc1EG046899, Thecc1EG046905, Thecc1EG046907, Thecc1EG046909, Thecc1EG046914, Thecc1EG046916, Thecc1EG046924, Thecc1EG046926, Thecc1EG046927, Thecc1EG046934, Thecc1EG046947, Thecc1EG046950, Thecc1EG046954, Thecc1EG046955, Thecc1EG046957, Thecc1EG046958, Thecc1EG046959, Thecc1EG046960, Thecc1EG046980, Thecc1EG046984, Thecc1EG046986, Thecc1EG046988, Thecc1EG046993, Thecc1EG046994, Thecc1EG046995,
Thecc1EG046997, Thecc1EG046998, Thecc1EG047007, Thecc1EG047009, Thecc1EG047014, Thecc1EG047016, Thecc1EG047027, Thecc1EG047030, Thecc1EG047033, Thecc1EG047036, Thecc1EG047037, Thecc1EG047038, Thecc1EG047045, Thecc1EG047048, Thecc1EG047049, Thecc1EG047053, Thecc1EG047056, Thecc1EG047057, Thecc1EG047066, Thecc1EG047072, Thecc1EG047079, Thecc1EG047081, Thecc1EG047083, Thecc1EG047085, Thecc1EG047086,
Thecc1EG047087, Thecc1EG047089, Thecc1EG047091, Thecc1EG047094, Thecc1EG047099, Thecc1EG047100, Thecc1EG047110

Regulon: Thecc1EG011212 targets
